AGORA2 Klebsiella aerogenes G7, a genome-scale metabolic model of Klebsiella aerogenes G7: subsystems with one or two reactions
Reactions are grouped by the subsystem they have in other AGORA2 strains.

1. Salicylate hydroxylase (EC 1.14.13.1)
   1-Hydroxy-2-naphthoate + 2 H+ + NADH + O2 -> 1,2-Naphthalenediol + CO2 + H2O + NAD+  (cytoplasm)
   Genes: Klebsiella_aerogenes_G7__.RAST.CDS.1461
2. salicylate,NADH:oxygen oxidoreductase (1-hydroxylating, decarboxylating), EC 1.14.13.1
   H+ + NADH + O2 + Salicylic acid, o-Hydroxybenzoic acid -> Catechol + CO2 + H2O + NAD+  (cytoplasm)
   Genes: Klebsiella_aerogenes_G7__.RAST.CDS.1461
Subsystem: Polycyclic aromatic hydrocarbon degradation

1. 3-Hydroxypropionyl-CoA hydro-lyase
   3-hydroxypropanoyl-CoA(4-) <-> H2O + acryloyl-CoA(4-)  (cytoplasm)
   Genes: Klebsiella_aerogenes_G7__.RAST.CDS.3885 or Klebsiella_aerogenes_G7__.RAST.CDS.676 or Klebsiella_aerogenes_G7__.RAST.CDS.116
Subsystem: Carbon fixation pathways in prokaryotes

1. 4-Nitrophenyl phosphate phosphohydrolase, EC 3.1.3.1, 3.1.3.2, 3.1.3.41
   4-nitrophenyl phosphate(2-) + H2O -> H+ + phosphate + 4-Hydroxynitrobenzene, p-Nitrophenol  (cytoplasm)
   Genes: Klebsiella_aerogenes_G7__.RAST.CDS.2928
Subsystem: Aminobenzoate degradation

1. 2 aminoethylphosphonate pyruvate transaminase, EC 2.6.1.37
   (2-Aminoethyl)phosphonate + Pyruvate -> L-alanine + Phosphonoacetaldehyde  (cytoplasm)
   Genes: Klebsiella_aerogenes_G7__.RAST.CDS.4051
Subsystem: Phosphonate and phosphinate metabolism

1. isochorismatase, EC 3.3.2.1
   H2O + Isochorismate -> 2,3-Dihydro-2,3-dihydroxybenzoate + Pyruvate  (cytoplasm)
   Genes: Klebsiella_aerogenes_G7__.RAST.CDS.2672 or Klebsiella_aerogenes_G7__.RAST.CDS.2937
2. 2,3-dihydro-2,3-dihydroxybenzoate dehydrogenase, EC 1.3.1.28
   2,3-Dihydro-2,3-dihydroxybenzoate + NAD+ <-> 2,3-Dihydroxybenzoate + H+ + NADH  (cytoplasm)
   Genes: Klebsiella_aerogenes_G7__.RAST.CDS.2671
Subsystem: Biosynthesis of siderophore group nonribosomal peptides

1. Glucose-1-Phosphate Thymidylyltransferase, EC 2.7.7.24
   dTTP + D-Glucose 1-phosphate + H+ -> dTDP-glucose(2-) + Diphosphate  (cytoplasm)
   Genes: Klebsiella_aerogenes_G7__.RAST.CDS.3933
2. DTDPglucose 4, 6-Dehydratase, EC 4.2.1.46
   dTDP-glucose(2-) -> dTDP-4-dehydro-6-deoxy-alpha-D-glucose(2-) + H2O  (cytoplasm)
   Genes: Klebsiella_aerogenes_G7__.RAST.CDS.415 or Klebsiella_aerogenes_G7__.RAST.CDS.3934
Subsystem: Nucleotide sugar metabolism

1. glutamyl-tRNA reductase, EC 1.2.1.70
   L-Glutamyl-tRNA(Glu) + H+ + NADPH -> L-Glutamate 1-semialdehyde + NADP+ + tRNA (Glu)  (cytoplasm)
   Genes: Klebsiella_aerogenes_G7__.RAST.CDS.1994
2. Glutamyl-tRNA synthetase, EC 6.1.1.17
   ATP + L-glutamate + tRNA (Glu) -> AMP + L-Glutamyl-tRNA(Glu) + Diphosphate  (cytoplasm)
   Genes: Klebsiella_aerogenes_G7__.RAST.CDS.88
Subsystem: tRNA Charging

1. Carboxylic Acid Dissociation, EC 4.2.1.1
   CO2 + H2O <-> H+ + Bicarbonate  (cytoplasm)
   Genes: Klebsiella_aerogenes_G7__.RAST.CDS.3109 or Klebsiella_aerogenes_G7__.RAST.CDS.2245 or Klebsiella_aerogenes_G7__.RAST.CDS.3476 or Klebsiella_aerogenes_G7__.RAST.CDS.1776
Subsystem: Miscellaneous

1. H+/K+ Gastric/Non-Gastric P-ATPase And ABC ATPase, periplasmatic, EC 3.6.3.10, 3.6.3.12
   ATP [cytoplasm] + H2O [cytoplasm] + potassium [periplasm] -> ADP [cytoplasm] + H+ [periplasm] + potassium [cytoplasm] + phosphate [cytoplasm]
2. NAD(P) transhydrogenase, periplasmatic, EC 1.6.1.1
   2 H+ [periplasm] + NADH [cytoplasm] + NADP+ [cytoplasm] -> 2 H+ [cytoplasm] + NAD+ [cytoplasm] + NADPH [cytoplasm]
Subsystem: Drug metabolism

1. Isopentenyl-Diphosphate D-Isomerase, EC 5.3.3.2
   Isopentenyl diphosphate <-> Dimethylallyl diphosphate  (cytoplasm)
   Genes: Klebsiella_aerogenes_G7__.RAST.CDS.4841
Subsystem: Squalene and cholesterol synthesis

1. phosphonoacetaldehyde hydrolase, EC 3.11.1.1
   H2O + Phosphonoacetaldehyde -> Acetaldehyde + phosphate  (cytoplasm)
   Genes: Klebsiella_aerogenes_G7__.RAST.CDS.4050
Subsystem: Aminophosphonate metabolism

1. Inorganic Diphosphatase, EC 3.6.1.1
   H2O + Diphosphate -> H+ + 2 phosphate  (cytoplasm)
   Genes: Klebsiella_aerogenes_G7__.RAST.CDS.3542
Subsystem: Oxidative phosphorylation

1. RE1944, EC 2.3.1.65
   ATP + Lipoate <-> lipoyl-AMP(1-) + Diphosphate  (cytoplasm)
   Genes: Klebsiella_aerogenes_G7__.RAST.CDS.522 or Klebsiella_aerogenes_G7__.RAST.CDS.3288 or Klebsiella_aerogenes_G7__.RAST.CDS.3287
Subsystem: Lipoate metabolism

1. Selenophosphate Synthase, EC 2.7.9.3
   ATP + H2O + Selenide -> AMP + phosphate + Selenophosphate  (cytoplasm)
   Genes: Klebsiella_aerogenes_G7__.RAST.CDS.968
Subsystem: Selenoamino acid metabolism